# Ubiquinone and other terpenoid-quinone biosynthesis - Candidatus Pelagibacter sp. IMCC9063
KEGG pathway pel00130
Organism: Candidatus Pelagibacter sp. IMCC9063 (Prokaryotes > Bacteria > Alphaproteobacteria > Pelagibacter)
Genes are placed on KEGG's reference pathway by orthology. The organism may not use every step.
Class: Metabolism > Metabolism of cofactors and vitamins

Ubiquinone (UQ), also called coenzyme Q, and plastoquinone (PQ) are electron carriers in oxidative phosphorylation and photosynthesis, respectively. The quinoid nucleus of ubiquinone is derived from the shikimate pathway; 4-hydroxybenzoate is directly formed from chorismate in bacteria, while it can be formed from either chorismate or tyrosine in yeast. The following biosynthesis of terpenoid moiety involves reactions of prenylation, decarboxylation, and three hydroxylations alternating with three methylations. The order of these reactions are somewhat different between bacteria and yeast. Phylloquinone (vitamin K1), menaquinone (vitamin K2), and tocopherol (vitamin E) are fat-soluble vitamins. Phylloquinone is a compound present in all photosynthetic plants serving as a cofactor for photosystem I-mediated electron transport. Menaquinone is an obligatory component of the electron-transfer pathway in bacteria.

Ubiquinone biosynthesis, prokaryotes, chorismate (+ polyprenyl-PP) => ubiquinol (module M00117, partly present)
1) Chorismate <=> 4-Hydroxybenzoate. Reaction R01302. No gene is listed for this step.
2) 4-Hydroxybenzoate + all-trans-Polyprenyl diphosphate => 4-Hydroxy-3-polyprenylbenzoate. all-trans-Polyprenyl diphosphate + 4-Hydroxybenzoate <=> 4-Hydroxy-3-polyprenylbenzoate + Diphosphate (R05000, EC 2.5.1.39). Catalysed by 4-hydroxybenzoate polyprenyltransferase: SAR11G3_00664.
3) 4-Hydroxy-3-polyprenylbenzoate => 2-Polyprenylphenol. Reaction R04985. No gene is listed for this step.
4) 2-Polyprenylphenol => 2-Polyprenyl-6-hydroxyphenol. Reaction R08768. No gene is listed for this step.
5) 2-Polyprenyl-6-hydroxyphenol => 2-Polyprenyl-6-methoxyphenol. 2-Polyprenyl-6-hydroxyphenol + S-Adenosyl-L-methionine <=> 2-Polyprenyl-6-methoxyphenol + S-Adenosyl-L-homocysteine (R08769, EC 2.1.1.222). Catalysed by 2-polyprenyl-6-hydroxyphenyl methylase / 3-demethylubiquinone-9 3-methyltransferase: SAR11G3_00145.
6) 2-Polyprenyl-6-methoxyphenol => 2-Methoxy-6-all-trans-polyprenyl-1,4-benzoquinol. 2-Polyprenyl-6-methoxyphenol + Oxygen <=> 2-Methoxy-6-all-trans-polyprenyl-1,4-benzoquinol + H2O (R12658, EC 1.14.13.-). Catalysed by 2-octaprenyl-6-methoxyphenol hydroxylase: SAR11G3_00416.
7) 2-Methoxy-6-all-trans-polyprenyl-1,4-benzoquinol => 5-Methoxy-2-methyl-3-(all-trans-polyprenyl)benzene-1,4-diol. S-Adenosyl-L-methionine + 2-Methoxy-6-all-trans-polyprenyl-1,4-benzoquinol <=> S-Adenosyl-L-homocysteine + 5-Methoxy-2-methyl-3-(all-trans-polyprenyl)benzene-1,4-diol (R09737, EC 2.1.1.201). Catalysed by demethylmenaquinone methyltransferase / 2-methoxy-6-polyprenyl-1,4-benzoquinol methylase: SAR11G3_00326.
8) 5-Methoxy-2-methyl-3-(all-trans-polyprenyl)benzene-1,4-diol => 3-Demethylubiquinol. 5-Methoxy-2-methyl-3-(all-trans-polyprenyl)benzene-1,4-diol + Reduced acceptor + Oxygen <=> 3-Demethylubiquinol + Acceptor + H2O (R12067, EC 1.14.99.60). Catalysed by 3-demethoxyubiquinol 3-hydroxylase: SAR11G3_00515.
9) 3-Demethylubiquinol => Ubiquinol. S-Adenosyl-L-methionine + 3-Demethylubiquinol <=> S-Adenosyl-L-homocysteine + Ubiquinol (R12657, EC 2.1.1.64). Catalysed by 2-polyprenyl-6-hydroxyphenyl methylase / 3-demethylubiquinone-9 3-methyltransferase: SAR11G3_00145.

Further reactions
- Demethylmenaquinol => Menaquinol. Demethylmenaquinol + S-Adenosyl-L-methionine <=> Menaquinol + S-Adenosyl-L-homocysteine (R09736, EC 2.1.1.163). Catalysed by demethylmenaquinone methyltransferase / 2-methoxy-6-polyprenyl-1,4-benzoquinol methylase: SAR11G3_00326.
- Links 2-Polyprenyl-3-methyl-6-methoxy-1,4-benzoquinone and 2-Polyprenyl-3-methyl-5-hydroxy-6-methoxy-1,4-benzoquinone. 2-Polyprenyl-3-methyl-6-methoxy-1,4-benzoquinone + Reduced acceptor + Oxygen <=> 2-Polyprenyl-3-methyl-5-hydroxy-6-methoxy-1,4-benzoquinone + Acceptor + H2O (R08775, EC 1.14.13.-). Catalysed by 3-demethoxyubiquinol 3-hydroxylase: SAR11G3_00515.
- 2-Polyprenyl-6-methoxyphenol + Oxygen <=> 2-Polyprenyl-6-methoxy-1,4-benzoquinone + H2O (R08773, EC 1.14.13.-). Catalysed by 2-octaprenyl-6-methoxyphenol hydroxylase: SAR11G3_00416.
- 2-Polyprenyl-6-methoxy-1,4-benzoquinone + S-Adenosyl-L-methionine <=> 2-Polyprenyl-3-methyl-6-methoxy-1,4-benzoquinone + S-Adenosyl-L-homocysteine (R08774). Catalysed by demethylmenaquinone methyltransferase / 2-methoxy-6-polyprenyl-1,4-benzoquinol methylase: SAR11G3_00326.

Compounds on the reference map, across all species
L-Tyrosine; 4-Hydroxybenzoate; p-Coumaroyl-CoA; Chorismate; Geranyl diphosphate; Geranylgeranyl diphosphate; Ubiquinone; trans-Cinnamate; Homogentisate; 4-Coumarate; Menaquinone; Isochorismate; 3-(4-Hydroxyphenyl)pyruvate; all-trans-Hexaprenyl diphosphate; Ubiquinone-9; Phylloquinone; alpha-Tocopherol; gamma-Tocopherol; 2-Succinylbenzoate; 4-Hydroxybenzoyl-CoA; 2-Succinylbenzoyl-CoA; Phylloquinol; 1,4-Dihydroxy-2-naphthoate; 3-(4-Hydroxyphenyl)lactate; 3-Nonaprenyl-4-hydroxybenzoate; 4-(beta-D-Glucosyloxy)benzoate; all-trans-Nonaprenyl diphosphate; all-trans-Octaprenyl diphosphate; 3-Hexaprenyl-4,5-dihydroxybenzoate; 3-Hexaprenyl-4-hydroxy-5-methoxybenzoate; Phytyl diphosphate; 2-Hexaprenyl-6-methoxyphenol; 2-Hexaprenyl-6-methoxy-1,4-benzoquinone; 2-Hexaprenyl-3-methyl-6-methoxy-1,4-benzoquinone; 2-Hexaprenyl-3-methyl-5-hydroxy-6-methoxy-1,4-benzoquinone; 2-Polyprenylphenol; 3-Octaprenyl-4-hydroxybenzoate; 2-Octaprenylphenol; 2-Octaprenyl-6-hydroxyphenol; 2-Octaprenyl-6-methoxyphenol; 2-Octaprenyl-6-methoxy-1,4-benzoquinone; 2-Octaprenyl-3-methyl-6-methoxy-1,4-benzoquinone; 2-Octaprenyl-3-methyl-5-hydroxy-6-methoxy-1,4-benzoquinone; (1R,6R)-6-Hydroxy-2-succinylcyclohexa-2,4-diene-1-carboxylate; 2-Demethylmenaquinone; Menaquinol; all-trans-Polyprenyl diphosphate; 4-Hydroxy-3-polyprenylbenzoate; Vitamin K1 epoxide; Spirodilactone; Geranylhydroquinone; 2-Phytyl-1,4-naphthoquinone; 3-Hexaprenyl-4-hydroxybenzoate; delta-Tocopherol; beta-Tocopherol; alpha-Tocotrienol; beta-Tocotrienol; gamma-Tocotrienol; delta-Tocotrienol; 1,4-Dihydroxy-2-naphthoyl-CoA; 2-Methyl-6-phytylquinol; 2,3-Dimethyl-5-phytylquinol; 2-Succinyl-5-enolpyruvyl-6-hydroxy-3-cyclohexene-1-carboxylate; Plastoquinol-9; Futalosine; Dehypoxanthine futalosine; Cyclic dehypoxanthine futalosine; 1,4-Dihydroxy-6-naphthoate; Shikonin; all-trans-Decaprenyl diphosphate; 2-Polyprenyl-6-hydroxyphenol; 2-Polyprenyl-6-methoxyphenol; 3,4-Dihydroxy-5-polyprenylbenzoate; 3-Methoxy-4-hydroxy-5-polyprenylbenzoate; 2-Polyprenyl-6-methoxy-1,4-benzoquinone; 2-Polyprenyl-3-methyl-6-methoxy-1,4-benzoquinone; 2-Polyprenyl-3-methyl-5-hydroxy-6-methoxy-1,4-benzoquinone; Ubiquinone-6; Ubiquinone-8; 2-Methyl-6-solanyl-1,4-benzoquinol; Geranyl-hydroxybenzoate; 3''-Hydroxy-geranylhydroquinone; Deoxyshikonin; Dihydroechinofuran; Dihydroshikonofuran; 2,3-Epoxymenaquinone; 6-Geranylgeranyl-2-methylbenzene-1,4-diol; 6-Geranylgeranyl-2,3-dimethylbenzene-1,4-diol; 3-[(1-Carboxyvinyl)oxy]benzoate; 6-Amino-6-deoxyfutalosine
